Threonine Biosynthesis (PW685099)

Organism: Megamonas funiformis YIT 11815
Category: Metabolic
Propagated by homology from PW000817

Description:
The biosynthesis of threonine starts with oxalacetic acid interacting with an L-glutamic acid through an aspartate aminotransferase resulting in a oxoglutaric acid and an L-aspartic acid. The latter compound is then phosphorylated by an ATP driven Aspartate kinase resulting in an a release of an ADP and an L-aspartyl-4-phosphate. L-aspartyl-4-phosphate then interacts with a hydrogen ion through an NADPH driven aspartate semialdehyde dehydrogenase resulting in the release of a phosphate, an NADP and a L-aspartate-semialdehyde. The latter compound interacts with a hydrogen ion through a NADPH driven aspartate kinase / homoserine dehydrogenase resulting in the release of an NADP and a L-homoserine. L-homoserine is phosphorylated through an ATP driven homoserine kinase resulting in the release of an ADP, a hydrogen ion and a O-phosphohomoserine. O-phosphohomoserine then interacts with a water molecule and threonine synthase resulting in the release of a phosphate and an L-threonine.

Compounds and other labels in the diagram:
a [protein]-(L-serine/L-threonine) ; a [protein]-(L-serine/L-threonine) phosphate; Acetyl-CoA; Adenosine diphosphate; Adenosine triphosphate; Aminomalonic acid; Calcium; Coenzyme A; Glycine; Hydrogen Ion; L-2-Amino-3-oxobutanoic acid; L-Aspartate-semialdehyde; L-Aspartic acid; L-Aspartyl-4-phosphate; L-Glutamic acid; L-Homoserine; L-Threonine; NAD; NADH; NAD  H+; NADP; NADPH; O-Phosphohomoserine; Oxalacetic acid; Oxoglutaric acid; Phosphate; Protein; Pyridoxal 5'-phosphate; Water; Zinc (II) ion